Organism: Oryza brachyantha
Source: MapMan bin assignment (PLAZA 5.0)

Genes assigned to this bin (1):
- LOC102720259 (kinesin-like protein KIN-1)

MapMan bin: Cytoskeleton organisation > microtubular network > Kinesin microtubule-based motor protein activities > motor protein (Kinesin-1)
Identifier: 20.1.3.1
Parent bin: Cytoskeleton organisation > microtubular network > Kinesin microtubule-based motor protein activities
